# Vradi07g10060 targets (part 1 of 3)

Organism: Vigna radiata
Source: PlantRegMap
Method: promoter scan with the factor's binding motif, no further support

Genes with the motif in their promoter (4859):
Vradi06g05780, Vradi05g04280, Vradi01g04490, Vradi05g09870, Vradi07g10300, Vradi08g12450, Vradi02g09320, Vradi01g05510, Vradi01g14120, Vradi01g00520, Vradi0083s01010, Vradi02g06220, Vradi10g08460, Vradi0246s00160, Vradi08g17840, Vradi08g12630, Vradi0171s00080, Vradi03g04560, Vradi07g00990, Vradi08g16440, Vradi08g13420, Vradi0146s00290, Vradi10g12230, Vradi08g17030, Vradi07g24370,
Vradi07g13740, Vradi06g14320, Vradi08g04690, Vradi06g09490, Vradi02g04430, Vradi01g10600, Vradi04g05890, Vradi02g02600, Vradi02g14290, Vradi10g05420, Vradi08g18980, Vradi02g03630, Vradi09g09230, Vradi02g07720, Vradi11g11720, Vradi0007s01860, Vradi06g01980, Vradi07g04430, Vradi04g04070, Vradi11g11580, Vradi0234s00200, Vradi04g03330, Vradi0214s00230, Vradi07g25340, Vradi0153s00540,
Vradi05g10270, Vradi0043s00350, Vradi01g05770, Vradi0190s00300, Vradi01g00630, Vradi07g10590, Vradi03g05100, Vradi0236s00010, Vradi0189s00010, Vradi0160s00360, Vradi07g17910, Vradi08g00050, Vradi07g24980, Vradi05g03800, Vradi07g20300, Vradi0201s00200, Vradi06g11680, Vradi08g10460, Vradi07g12540, Vradi04g03510, Vradi08g07430, Vradi07g01250, Vradi01g07860, Vradi07g04210, Vradi07g29270,
Vradi0176s00110, Vradi06g11590, Vradi05g22660, Vradi06g10270, Vradi0443s00060, Vradi03g00260, Vradi08g09870, Vradi05g01600, Vradi02g02020, Vradi10g04840, Vradi06g06570, Vradi07g01670, Vradi01g00490, Vradi03g07560, Vradi06g07020, Vradi0134s00020, Vradi0154s00010, Vradi11g00930, Vradi07g11240, Vradi06g10090, Vradi03g09630, Vradi11g06580, Vradi01g09500, Vradi08g19350, Vradi11g08720,
Vradi03g02230, Vradi07g27120, Vradi0170s00130, Vradi03g06190, Vradi10g08880, Vradi09g07840, Vradi07g05910, Vradi06g01150, Vradi08g21010, Vradi04g01940, Vradi05g17400, Vradi10g09490, Vradi07g19820, Vradi0023s00760, Vradi08g05770, Vradi05g06440, Vradi05g15540, Vradi11g04940, Vradi03g08510, Vradi0294s00110, Vradi07g02750, Vradi0289s00090, Vradi0363s00120, Vradi0086s00580, Vradi07g04720,
Vradi05g04060, Vradi02g06730, Vradi0043s00400, Vradi0267s00110, Vradi01g14560, Vradi0129s00090, Vradi05g21050, Vradi01g02690, Vradi08g22550, Vradi07g16510, Vradi07g01870, Vradi08g05080, Vradi06g14670, Vradi0283s00050, Vradi10g07360, Vradi08g18110, Vradi05g21850, Vradi0391s00050, Vradi0133s00160, Vradi07g12460, Vradi06g14070, Vradi08g07040, Vradi0154s00080, Vradi08g06740, Vradi03g06260,
Vradi07g02730, Vradi08g15130, Vradi07g05510, Vradi05g13990, Vradi06g14460, Vradi08g22000, Vradi01g11200, Vradi07g27030, Vradi06g12330, Vradi08g03250, Vradi11g05650, Vradi07g23600, Vradi07g31000, Vradi03g03200, Vradi05g21720, Vradi09g07000, Vradi04g08270, Vradi05g00820, Vradi04g06610, Vradi0146s00170, Vradi10g02550, Vradi02g11140, Vradi01g07540, Vradi06g12460, Vradi07g22450,
Vradi06g13820, Vradi0161s00140, Vradi06g14790, Vradi01g13070, Vradi11g02400, Vradi0373s00040, Vradi0695s00010, Vradi07g00290, Vradi05g05870, Vradi06g14250, Vradi04g02080, Vradi10g07450, Vradi0714s00010, Vradi05g11140, Vradi01g07240, Vradi03g00020, Vradi07g19130, Vradi11g05850, Vradi08g00040, Vradi05g04070, Vradi05g16060, Vradi0215s00340, Vradi11g08970, Vradi08g17320, Vradi11g11710,
Vradi06g00880, Vradi09g09390, Vradi09g08480, Vradi10g08670, Vradi10g10680, Vradi10g06350, Vradi0070s00430, Vradi0108s00120, Vradi06g14650, Vradi07g22370, Vradi08g22330, Vradi08g13800, Vradi07g11500, Vradi05g00780, Vradi05g17260, Vradi06g00180, Vradi08g21640, Vradi0158s00070, Vradi0233s00070, Vradi07g28200, Vradi04g07560, Vradi02g12200, Vradi02g12760, Vradi0100s00430, Vradi09g07160,
Vradi0073s00150, Vradi02g02070, Vradi05g18580, Vradi0043s00580, Vradi01g12000, Vradi07g26880, Vradi08g08580, Vradi07g07830, Vradi11g03670, Vradi0293s00050, Vradi11g00980, Vradi08g17960, Vradi08g00680, Vradi06g10020, Vradi10g12240, Vradi05g02630, Vradi05g04450, Vradi0007s00190, Vradi04g02400, Vradi01g11280, Vradi10g07270, Vradi08g14680, Vradi02g06410, Vradi0339s00020, Vradi05g07380,
Vradi07g17830, Vradi05g17800, Vradi02g13170, Vradi09g02320, Vradi0083s00830, Vradi0180s00030, Vradi08g13600, Vradi06g02150, Vradi03g02680, Vradi06g06100, Vradi06g15340, Vradi0301s00050, Vradi10g01650, Vradi10g04240, Vradi0281s00150, Vradi10g10010, Vradi07g24510, Vradi01g10500, Vradi06g12700, Vradi06g04120, Vradi05g17170, Vradi08g21230, Vradi07g06400, Vradi0303s00090, Vradi0023s00840,
Vradi08g19890, Vradi0048s00200, Vradi0043s00160, Vradi07g20480, Vradi02g05050, Vradi0361s00060, Vradi0007s00150, Vradi01g12380, Vradi07g28930, Vradi03g08340, Vradi05g06640, Vradi04g07760, Vradi02g10050, Vradi07g31260, Vradi07g14860, Vradi08g11440, Vradi06g08880, Vradi08g22250, Vradi10g01980, Vradi07g24750, Vradi07g26670, Vradi10g11820, Vradi01g10670, Vradi08g22670, Vradi0051s00640,
Vradi06g07060, Vradi0871s00010, Vradi08g07720, Vradi04g05800, Vradi0198s00020, Vradi0043s00660, Vradi05g13620, Vradi10g09940, Vradi07g31100, Vradi04g11570, Vradi0275s00060, Vradi06g13160, Vradi01g04090, Vradi0278s00030, Vradi04g06140, Vradi07g16630, Vradi05g15680, Vradi08g01020, Vradi07g22240, Vradi07g08670, Vradi01g06280, Vradi0134s00230, Vradi06g06810, Vradi05g19490, Vradi01g01680,
Vradi05g11830, Vradi11g03910, Vradi04g02540, Vradi09g06860, Vradi0111s00180, Vradi0169s00040, Vradi08g10000, Vradi06g08490, Vradi07g21710, Vradi06g15820, Vradi07g00720, Vradi05g08820, Vradi03g06210, Vradi11g09500, Vradi0111s00320, Vradi0179s00160, Vradi01g00790, Vradi03g01390, Vradi02g12470, Vradi03g08930, Vradi02g01710, Vradi07g26680, Vradi02g04450, Vradi06g04580, Vradi06g14100,
Vradi01g10400, Vradi10g06600, Vradi05g00550, Vradi09g01770, Vradi01g00990, Vradi03g04180, Vradi0137s00200, Vradi07g02380, Vradi03g01080, Vradi06g13600, Vradi0221s00120, Vradi0083s00620, Vradi02g09400, Vradi07g02290, Vradi02g01730, Vradi04g08870, Vradi09g01980, Vradi07g01900, Vradi07g12180, Vradi08g17010, Vradi0265s00030, Vradi02g07900, Vradi06g14890, Vradi07g26000, Vradi0043s00230,
Vradi11g07900, Vradi05g04790, Vradi01g10680, Vradi04g09200, Vradi10g02540, Vradi10g10670, Vradi10g10780, Vradi05g06130, Vradi06g05320, Vradi05g07510, Vradi06g04990, Vradi05g21680, Vradi07g11880, Vradi11g06690, Vradi01g02140, Vradi02g08520, Vradi0264s00070, Vradi01g00030, Vradi11g12360, Vradi02g06620, Vradi10g00320, Vradi06g01250, Vradi07g16600, Vradi06g16410, Vradi0208s00120,
Vradi01g01070, Vradi08g08860, Vradi08g00250, Vradi0158s00560, Vradi02g10940, Vradi06g00150, Vradi01g12590, Vradi09g01550, Vradi06g00440, Vradi0246s00090, Vradi10g00400, Vradi0238s00130, Vradi11g02740, Vradi0228s00220, Vradi05g22460, Vradi06g15560, Vradi03g00410, Vradi07g14870, Vradi01g01360, Vradi08g14800, Vradi06g08180, Vradi02g09460, Vradi05g13890, Vradi06g15790, Vradi10g04710,
Vradi0051s00370, Vradi0083s00710, Vradi08g19860, Vradi0051s00080, Vradi06g16660, Vradi1268s00010, Vradi05g14750, Vradi11g05930, Vradi0363s00050, Vradi01g01190, Vradi0445s00030, Vradi08g05490, Vradi05g17690, Vradi0091s00110, Vradi05g07580, Vradi08g09310, Vradi06g00930, Vradi08g20700, Vradi04g01490, Vradi07g06470, Vradi07g11970, Vradi0048s00300, Vradi07g00570, Vradi06g10230, Vradi09g04200,
Vradi03g03470, Vradi0007s00600, Vradi01g01650, Vradi0137s00210, Vradi08g13670, Vradi10g04850, Vradi02g02110, Vradi08g21790, Vradi07g16060, Vradi03g03530, Vradi06g03700, Vradi05g09650, Vradi0073s00190, Vradi07g14360, Vradi05g10760, Vradi07g00590, Vradi03g07830, Vradi05g01410, Vradi11g12830, Vradi08g13250, Vradi04g09570, Vradi02g10300, Vradi09g00940, Vradi07g10180, Vradi07g04490,
Vradi11g12470, Vradi08g05450, Vradi08g20200, Vradi07g09360, Vradi03g03340, Vradi07g21850, Vradi07g30050, Vradi06g12980, Vradi05g06240, Vradi07g26940, Vradi07g02950, Vradi07g26020, Vradi07g23940, Vradi0473s00020, Vradi01g01720, Vradi06g02740, Vradi08g02280, Vradi02g10030, Vradi07g01390, Vradi08g14830, Vradi03g01250, Vradi0294s00080, Vradi11g09230, Vradi05g06910, Vradi0189s00050,
Vradi05g17370, Vradi07g21910, Vradi08g11590, Vradi02g07990, Vradi0158s00040, Vradi04g02780, Vradi05g09250, Vradi01g08290, Vradi0183s00040, Vradi07g17280, Vradi05g21480, Vradi05g06870, Vradi0179s00080, Vradi02g03550, Vradi01g01660, Vradi08g00500, Vradi10g07300, Vradi02g01440, Vradi0086s00370, Vradi08g02660, Vradi0271s00030, Vradi03g07190, Vradi04g03710, Vradi04g02460, Vradi05g08790,
Vradi0179s00450, Vradi03g04070, Vradi0281s00140, Vradi07g03830, Vradi0100s00550, Vradi08g12980, Vradi07g18400, Vradi08g06040, Vradi07g12740, Vradi05g03010, Vradi07g17610, Vradi01g06020, Vradi07g22620, Vradi07g28630, Vradi10g08250, Vradi08g16660, Vradi07g09530, Vradi05g00440, Vradi06g11530, Vradi01g09820, Vradi01g08920, Vradi10g06630, Vradi05g10000, Vradi08g03290, Vradi03g04590,
Vradi02g02840, Vradi05g16330, Vradi02g05480, Vradi07g25030, Vradi0154s00300, Vradi0194s00100, Vradi05g18150, Vradi0083s00970, Vradi11g11440, Vradi05g12960, Vradi05g02480, Vradi01g03600, Vradi03g02970, Vradi01g03530, Vradi0207s00060, Vradi06g14680, Vradi09g05840, Vradi06g13280, Vradi02g12280, Vradi08g07580, Vradi0165s00160, Vradi02g10110, Vradi05g08280, Vradi02g07280, Vradi08g23210,
Vradi11g03100, Vradi09g00190, Vradi11g04480, Vradi09g05120, Vradi07g07020, Vradi02g13020, Vradi05g10240, Vradi05g11210, Vradi0051s00450, Vradi0215s00300, Vradi03g07650, Vradi07g19920, Vradi08g00790, Vradi08g23120, Vradi07g23520, Vradi03g06390, Vradi10g10090, Vradi09g05360, Vradi07g07230, Vradi05g19380, Vradi0048s00590, Vradi08g06130, Vradi05g20100, Vradi05g20320, Vradi0398s00060,
Vradi0083s00450, Vradi04g04130, Vradi07g12440, Vradi07g11810, Vradi11g00630, Vradi10g04580, Vradi07g01160, Vradi10g01660, Vradi05g04080, Vradi08g08450, Vradi0184s00160, Vradi07g14210, Vradi02g10120, Vradi07g20070, Vradi08g08480, Vradi10g08530, Vradi08g05320, Vradi05g08380, Vradi0134s00440, Vradi01g07420, Vradi07g26240, Vradi03g04150, Vradi0259s00030, Vradi01g03900, Vradi06g11990,
Vradi07g11190, Vradi02g05160, Vradi02g09430, Vradi02g12910, Vradi06g00950, Vradi06g15650, Vradi0051s00340, Vradi01g09970, Vradi04g03860, Vradi0433s00030, Vradi04g03260, Vradi0158s00540, Vradi06g06680, Vradi05g13920, Vradi08g23420, Vradi02g06360, Vradi07g26250, Vradi07g02910, Vradi06g12810, Vradi03g08150, Vradi05g08680, Vradi07g05710, Vradi07g05730, Vradi07g14420, Vradi03g01960,
Vradi0223s00310, Vradi08g09210, Vradi04g00640, Vradi04g01310, Vradi01g10950, Vradi0070s00330, Vradi08g12930, Vradi10g10860, Vradi07g12120, Vradi09g06880, Vradi06g16500, Vradi08g15470, Vradi03g05630, Vradi10g08890, Vradi0154s00140, Vradi0258s00060, Vradi01g12230, Vradi0170s00090, Vradi01g02770, Vradi07g21150, Vradi04g07790, Vradi11g11630, Vradi09g05340, Vradi01g05860, Vradi07g02830,
Vradi02g12740, Vradi08g20880, Vradi09g07950, Vradi08g00320, Vradi06g16680, Vradi0122s00350, Vradi05g10260, Vradi08g12130, Vradi08g17520, Vradi06g09100, Vradi05g15530, Vradi0091s00170, Vradi10g11510, Vradi10g13340, Vradi0206s00010, Vradi03g06250, Vradi06g11970, Vradi02g08020, Vradi07g02800, Vradi07g04240, Vradi07g14530, Vradi05g12010, Vradi02g01100, Vradi0265s00010, Vradi01g03450,
Vradi05g17250, Vradi11g08400, Vradi03g09650, Vradi0215s00440, Vradi11g06110, Vradi09g03140, Vradi05g02400, Vradi05g15910, Vradi05g22510, Vradi07g27360, Vradi07g03460, Vradi08g03870, Vradi0048s00070, Vradi02g06950, Vradi08g05420, Vradi02g13890, Vradi07g16400, Vradi05g10400, Vradi0382s00020, Vradi08g23380, Vradi09g04550, Vradi10g03210, Vradi03g07160, Vradi07g12160, Vradi11g13420,
Vradi07g25740, Vradi10g10190, Vradi0247s00030, Vradi08g09920, Vradi10g01290, Vradi04g01840, Vradi05g19050, Vradi04g07830, Vradi10g12680, Vradi08g16730, Vradi0179s00220, Vradi02g10880, Vradi0452s00010, Vradi07g24560, Vradi04g03630, Vradi10g00720, Vradi08g00490, Vradi01g01080, Vradi05g11060, Vradi08g15780, Vradi03g02390, Vradi05g12440, Vradi04g01640, Vradi06g08650, Vradi02g11460,
Vradi11g11670, Vradi09g01370, Vradi0251s00030, Vradi02g00810, Vradi06g02830, Vradi07g18600, Vradi06g09560, Vradi06g11140, Vradi07g27430, Vradi0023s00270, Vradi06g16990, Vradi05g20760, Vradi0434s00010, Vradi06g10560, Vradi02g05780, Vradi07g27310, Vradi05g18210, Vradi08g23260, Vradi07g03270, Vradi01g04910, Vradi02g01490, Vradi0363s00190, Vradi07g19060, Vradi10g01220, Vradi06g07050,
Vradi05g12030, Vradi01g02570, Vradi0183s00290, Vradi05g19220, Vradi08g22470, Vradi03g09860, Vradi09g09170, Vradi07g18430, Vradi0341s00020, Vradi09g08770, Vradi03g09580, Vradi06g00380, Vradi10g09640, Vradi07g24110, Vradi05g12490, Vradi06g12860, Vradi07g14080, Vradi04g01860, Vradi08g11560, Vradi01g02250, Vradi09g05020, Vradi07g18890, Vradi11g13430, Vradi10g04970, Vradi01g08110,
Vradi07g16690, Vradi08g21180, Vradi0170s00050, Vradi09g08810, Vradi03g08520, Vradi07g26690, Vradi05g00290, Vradi01g10450, Vradi0367s00020, Vradi08g08880, Vradi0223s00300, Vradi11g02930, Vradi03g02440, Vradi0319s00010, Vradi06g05710, Vradi11g09480, Vradi0190s00080, Vradi02g00900, Vradi08g19440, Vradi07g08800, Vradi04g09040, Vradi03g01480, Vradi10g10510, Vradi0007s01430, Vradi0273s00240,
Vradi0111s00210, Vradi03g01040, Vradi06g02260, Vradi0131s00090, Vradi07g23780, Vradi04g04660, Vradi09g02130, Vradi08g11860, Vradi09g05400, Vradi01g08560, Vradi0154s00200, Vradi07g24540, Vradi05g06630, Vradi11g08120, Vradi0169s00320, Vradi01g14440, Vradi09g05980, Vradi03g01850, Vradi09g04650, Vradi0149s00030, Vradi11g02480, Vradi05g20990, Vradi06g16040, Vradi08g20610, Vradi0315s00150,
Vradi02g06050, Vradi07g05420, Vradi01g08220, Vradi05g17000, Vradi0165s00090, Vradi08g09640, Vradi09g02810, Vradi01g11700, Vradi05g18650, Vradi1096s00010, Vradi07g00390, Vradi08g05550, Vradi0170s00110, Vradi07g05760, Vradi05g03630, Vradi08g13900, Vradi03g08650, Vradi08g14770, Vradi07g04460, Vradi0073s00200, Vradi05g01120, Vradi07g14820, Vradi07g24960, Vradi0023s00620, Vradi08g22660,
Vradi05g07680, Vradi08g03210, Vradi06g10500, Vradi07g11780, Vradi10g05910, Vradi01g00010, Vradi0161s00460, Vradi01g03290, Vradi08g13890, Vradi07g02010, Vradi04g07530, Vradi08g05520, Vradi03g04160, Vradi03g03570, Vradi07g30420, Vradi01g10540, Vradi0179s00130, Vradi0137s00020, Vradi10g06060, Vradi10g09530, Vradi07g20490, Vradi10g10730, Vradi06g05900, Vradi05g21260, Vradi07g24870,
Vradi05g16910, Vradi11g06550, Vradi09g03450, Vradi05g19110, Vradi07g10720, Vradi11g11220, Vradi0100s00670, Vradi0083s00230, Vradi0246s00260, Vradi02g04850, Vradi03g10110, Vradi05g02170, Vradi08g16700, Vradi10g00950, Vradi06g10150, Vradi07g06600, Vradi07g25530, Vradi0160s00080, Vradi07g21820, Vradi05g19340, Vradi0161s00410, Vradi0051s00130, Vradi08g04230, Vradi10g02860, Vradi07g17920,
Vradi06g01370, Vradi0007s00840, Vradi08g03170, Vradi10g08550, Vradi06g05720, Vradi04g04840, Vradi0133s00270, Vradi10g04250, Vradi02g00260, Vradi08g14930, Vradi11g10360, Vradi0161s00420, Vradi0154s00400, Vradi07g14060, Vradi01g06760, Vradi07g26010, Vradi02g07570, Vradi08g17080, Vradi05g23450, Vradi05g17590, Vradi02g00370, Vradi11g02310, Vradi0131s00140, Vradi10g03860, Vradi06g08590,
Vradi11g02790, Vradi11g04620, Vradi02g12710, Vradi10g00790, Vradi11g06040, Vradi0259s00130, Vradi05g10160, Vradi0267s00140, Vradi11g00510, Vradi09g04490, Vradi11g00840, Vradi06g06020, Vradi0133s00280, Vradi0250s00060, Vradi06g11170, Vradi01g03510, Vradi05g12300, Vradi08g04000, Vradi01g07940, Vradi09g01210, Vradi11g09670, Vradi0023s00180, Vradi0425s00090, Vradi0048s00390, Vradi07g20820,
Vradi09g03810, Vradi08g14660, Vradi03g05680, Vradi0007s02210, Vradi0271s00050, Vradi08g15870, Vradi05g05990, Vradi09g05720, Vradi08g13110, Vradi09g01970, Vradi09g08940, Vradi04g00670, Vradi01g04290, Vradi07g14580, Vradi05g17380, Vradi07g23670, Vradi0171s00010, Vradi08g00090, Vradi10g04420, Vradi06g04490, Vradi03g09370, Vradi07g25760, Vradi0043s00530, Vradi05g17240, Vradi0007s00500,
Vradi09g00210, Vradi08g13980, Vradi09g05210, Vradi05g21590, Vradi08g22870, Vradi0100s00390, Vradi07g16100, Vradi10g01180, Vradi06g12890, Vradi0198s00180, Vradi06g08030, Vradi01g04570, Vradi05g23370, Vradi06g03030, Vradi11g11330, Vradi01g10660, Vradi02g12520, Vradi0007s02290, Vradi11g03650, Vradi0086s00080, Vradi02g09620, Vradi05g07730, Vradi03g08480, Vradi0153s00160, Vradi07g06810,
Vradi07g18100, Vradi0073s00110, Vradi0100s00580, Vradi01g06390, Vradi08g15940, Vradi01g10730, Vradi11g12260, Vradi02g10740, Vradi03g03780, Vradi07g31040, Vradi05g07150, Vradi0161s00590, Vradi0282s00030, Vradi07g18530, Vradi01g00900, Vradi06g16070, Vradi07g28500, Vradi0349s00020, Vradi07g09550, Vradi08g04260, Vradi09g03580, Vradi0129s00070, Vradi02g13830, Vradi08g08790, Vradi11g04580,
Vradi08g07050, Vradi05g14610, Vradi08g15400, Vradi07g12350, Vradi0180s00040, Vradi05g05960, Vradi02g06770, Vradi07g14810, Vradi10g09600, Vradi0327s00060, Vradi08g12810, Vradi04g00740, Vradi04g07050, Vradi11g08490, Vradi0154s00470, Vradi03g09440, Vradi0222s00010, Vradi0007s01000, Vradi0284s00080, Vradi02g00400, Vradi0179s00250, Vradi06g09640, Vradi10g08750, Vradi04g10760, Vradi07g15730,
Vradi04g06810, Vradi05g22600, Vradi03g08140, Vradi03g06620, Vradi07g18380, Vradi04g11190, Vradi0394s00050, Vradi09g00660, Vradi07g11410, Vradi04g08800, Vradi07g11770, Vradi02g03290, Vradi0201s00140, Vradi05g21910, Vradi01g07980, Vradi05g21080, Vradi0149s00090, Vradi04g02700, Vradi0190s00180, Vradi0161s00070, Vradi05g20120, Vradi06g00260, Vradi0100s00500, Vradi03g00900, Vradi02g11440,
Vradi05g12970, Vradi07g09320, Vradi06g02630, Vradi03g00950, Vradi05g19000, Vradi05g01010, Vradi10g04750, Vradi08g05540, Vradi01g14470, Vradi07g10660, Vradi02g05960, Vradi07g00320, Vradi04g07660, Vradi0153s00420, Vradi06g12870, Vradi07g07530, Vradi08g09450, Vradi05g10910, Vradi07g24470, Vradi08g06990, Vradi07g09240, Vradi0131s00080, Vradi0450s00060, Vradi06g13720, Vradi06g14850,
Vradi08g05780, Vradi08g09580, Vradi07g19030, Vradi09g06020, Vradi0158s00510, Vradi05g07840, Vradi02g04540, Vradi05g05790, Vradi07g03200, Vradi05g01100, Vradi07g22380, Vradi06g12360, Vradi03g08020, Vradi08g02330, Vradi04g08860, Vradi07g00460, Vradi05g11640, Vradi05g11420, Vradi07g07070, Vradi06g07110, Vradi10g08540, Vradi10g11000, Vradi0083s01070, Vradi08g17430, Vradi07g00810,
Vradi0083s01120, Vradi0329s00040, Vradi03g06420, Vradi11g03410, Vradi08g15620, Vradi0165s00110, Vradi07g20630, Vradi08g19020, Vradi05g03790, Vradi07g07750, Vradi08g09330, Vradi07g08320, Vradi08g20170, Vradi0167s00250, Vradi07g10400, Vradi01g08580, Vradi06g05350, Vradi0131s00130, Vradi09g06810, Vradi06g01380, Vradi03g03660, Vradi08g10090, Vradi09g08090, Vradi06g16050, Vradi09g07320,
Vradi0230s00060, Vradi11g06770, Vradi0154s00480, Vradi05g05490, Vradi11g00430, Vradi0122s00230, Vradi11g10720, Vradi08g09380, Vradi05g18670, Vradi0284s00040, Vradi05g10770, Vradi06g09220, Vradi02g05550, Vradi02g10680, Vradi11g10370, Vradi0398s00010, Vradi06g00310, Vradi08g16390, Vradi05g23480, Vradi03g04950, Vradi01g01530, Vradi0234s00030, Vradi05g09030, Vradi02g02920, Vradi0100s00130,
Vradi06g08060, Vradi0234s00350, Vradi01g13400, Vradi06g06180, Vradi07g27610, Vradi01g10740, Vradi06g14970, Vradi04g02260, Vradi07g30740, Vradi10g07610, Vradi11g05620, Vradi02g12900, Vradi06g12570, Vradi10g03360, Vradi08g05660, Vradi05g20980, Vradi07g22160, Vradi11g03530, Vradi06g01220, Vradi0303s00130, Vradi08g19420, Vradi09g00510, Vradi11g03890, Vradi02g06430, Vradi01g04800,
Vradi08g18850, Vradi02g07390, Vradi07g12980, Vradi0189s00090, Vradi08g12490, Vradi06g02470, Vradi09g01870, Vradi07g21360, Vradi01g09280, Vradi0043s00060, Vradi10g02960, Vradi0357s00050, Vradi09g08190, Vradi08g20360, Vradi07g00920, Vradi0007s01240, Vradi01g11070, Vradi02g10440, Vradi01g06750, Vradi08g00650, Vradi10g01740, Vradi07g26700, Vradi06g11020, Vradi01g12980, Vradi0298s00060,
Vradi04g06750, Vradi04g04590, Vradi07g07820, Vradi07g17760, Vradi07g31090, Vradi10g12360, Vradi08g10330, Vradi0083s00200, Vradi02g06310, Vradi0327s00070, Vradi08g06010, Vradi08g22370, Vradi09g02640, Vradi07g18980, Vradi0048s00050, Vradi05g23500, Vradi08g14860, Vradi02g00100, Vradi07g20800, Vradi11g01590, Vradi07g07500, Vradi04g03340, Vradi01g03990, Vradi11g02430, Vradi0373s00010,
Vradi0270s00050, Vradi04g07040, Vradi11g01030, Vradi0137s00220, Vradi08g14300, Vradi0048s00790, Vradi0427s00010, Vradi01g03540, Vradi01g06480, Vradi08g14270, Vradi05g07530, Vradi08g22650, Vradi06g05230, Vradi02g00130, Vradi05g03730, Vradi03g02530, Vradi08g15560, Vradi06g09040, Vradi07g03060, Vradi0179s00110, Vradi08g22580, Vradi01g10640, Vradi05g09780, Vradi05g12730, Vradi11g13070,
Vradi0007s01980, Vradi03g07200, Vradi04g02060, Vradi03g01100, Vradi07g17680, Vradi07g13860, Vradi07g29890, Vradi11g04340, Vradi0007s00130, Vradi09g01960, Vradi05g17830, Vradi10g09110, Vradi08g00450, Vradi01g00070, Vradi0161s00330, Vradi10g04820, Vradi06g16770, Vradi06g04340, Vradi0387s00020, Vradi0264s00190, Vradi0315s00040, Vradi0169s00020, Vradi01g07550, Vradi11g13160, Vradi06g06370,
Vradi10g00310, Vradi07g22920, Vradi07g22200, Vradi11g02140, Vradi01g06850, Vradi07g12670, Vradi05g21660, Vradi01g02840, Vradi04g02150, Vradi0147s00190, Vradi09g01060, Vradi06g04980, Vradi06g07670, Vradi02g02510, Vradi05g22880, Vradi07g08960, Vradi07g04080, Vradi04g01770, Vradi07g19360, Vradi06g08990, Vradi05g14720, Vradi05g10540, Vradi08g07000, Vradi05g01200, Vradi0086s00470,
Vradi07g20320, Vradi07g21930, Vradi11g01380, Vradi09g05700, Vradi09g06040, Vradi01g05760, Vradi08g12940, Vradi08g17210, Vradi0230s00050, Vradi0147s00030, Vradi0212s00130, Vradi02g09900, Vradi09g02860, Vradi05g19140, Vradi07g07770, Vradi02g03040, Vradi03g09760, Vradi09g02990, Vradi07g26200, Vradi0023s00340, Vradi06g14920, Vradi01g09700, Vradi04g05510, Vradi08g14910, Vradi01g09600,
Vradi02g04410, Vradi09g03280, Vradi10g01250, Vradi02g08440, Vradi0289s00120, Vradi0278s00050, Vradi06g13750, Vradi05g05260, Vradi05g15060, Vradi07g28670, Vradi07g20640, Vradi07g29880, Vradi0380s00110, Vradi05g07410, Vradi07g24490, Vradi05g07330, Vradi05g17290, Vradi01g01520, Vradi08g10520, Vradi07g23280, Vradi11g00800, Vradi10g12430, Vradi10g02410, Vradi05g03380, Vradi08g22750,
Vradi0043s00070, Vradi0540s00010, Vradi06g04800, Vradi08g02590, Vradi04g09470, Vradi02g11890, Vradi06g04810, Vradi0275s00120, Vradi0023s00710, Vradi06g14720, Vradi06g01650, Vradi08g04590, Vradi05g22910, Vradi0393s00010, Vradi07g18110, Vradi08g05200, Vradi07g23720, Vradi05g18860, Vradi05g00060, Vradi0007s00690, Vradi02g01390, Vradi0360s00030, Vradi0330s00010, Vradi05g08860, Vradi08g05230,
Vradi10g09180, Vradi02g10000, Vradi10g06230, Vradi06g07560, Vradi07g14920, Vradi08g00820, Vradi02g10360, Vradi07g02690, Vradi0201s00050, Vradi06g07320, Vradi04g08810, Vradi11g05750, Vradi08g10670, Vradi08g11380, Vradi07g11610, Vradi07g23530, Vradi07g19280, Vradi02g13760, Vradi08g07110, Vradi07g08610, Vradi04g04930, Vradi08g19550, Vradi08g04160, Vradi10g05320, Vradi04g02190,
Vradi01g05990, Vradi08g08030, Vradi09g03730, Vradi05g13450, Vradi0214s00130, Vradi04g07200, Vradi07g03930, Vradi0292s00100, Vradi08g18940, Vradi06g10670, Vradi05g10380, Vradi09g06390, Vradi06g14800, Vradi04g08830, Vradi02g06590, Vradi04g04270, Vradi04g02580, Vradi03g02920, Vradi06g07190, Vradi01g02490, Vradi01g04940, Vradi06g05840, Vradi04g05600, Vradi02g04650, Vradi01g08260,
Vradi0153s00400, Vradi09g07010, Vradi05g20500, Vradi01g03890, Vradi06g00840, Vradi05g09900, Vradi04g05710, Vradi01g07400, Vradi07g16430, Vradi02g13320, Vradi07g31020, Vradi10g09700, Vradi01g05260, Vradi11g12270, Vradi0347s00050, Vradi05g19280, Vradi05g22900, Vradi0275s00090, Vradi09g02720, Vradi07g28110, Vradi07g10520, Vradi02g03920, Vradi09g01730, Vradi09g07400, Vradi0051s00160,
Vradi08g06420, Vradi11g04150, Vradi08g02340, Vradi11g09580, Vradi01g01870, Vradi0051s00050, Vradi0184s00080, Vradi04g10500, Vradi04g10260, Vradi02g07350, Vradi08g22820, Vradi06g02220, Vradi09g05050, Vradi06g13220, Vradi08g14790, Vradi01g03520, Vradi11g01890, Vradi08g12360, Vradi05g07140, Vradi01g05470, Vradi08g10280, Vradi06g10950, Vradi02g01940, Vradi07g05060, Vradi06g02400,
Vradi06g02090, Vradi01g08250, Vradi05g15660, Vradi0043s00820, Vradi08g22010, Vradi06g02430, Vradi07g03940, Vradi07g01470, Vradi0443s00080, Vradi02g08560, Vradi0149s00120, Vradi02g07830, Vradi07g02530, Vradi02g00880, Vradi07g22690, Vradi0051s00440, Vradi08g14130, Vradi06g06510, Vradi08g20890, Vradi07g15790, Vradi05g22220, Vradi08g21280, Vradi0354s00070, Vradi0086s00330, Vradi0048s00760,
Vradi03g10270, Vradi07g11680, Vradi10g12270, Vradi0183s00400, Vradi01g13900, Vradi0007s01950, Vradi04g04860, Vradi05g01880, Vradi07g15250, Vradi08g18150, Vradi10g06550, Vradi07g29920, Vradi01g05220, Vradi07g09970, Vradi01g01420, Vradi07g07200, Vradi08g10350, Vradi0070s00450, Vradi04g02210, Vradi0160s00010, Vradi05g07270, Vradi0134s00270, Vradi01g10720, Vradi01g09120, Vradi07g03700,
Vradi07g30390, Vradi07g31030, Vradi11g05060, Vradi03g04990, Vradi05g02930, Vradi08g15200, Vradi08g21190, Vradi02g02430, Vradi09g02570, Vradi10g00160, Vradi08g12000, Vradi07g15420, Vradi01g03430, Vradi05g12340, Vradi0146s00130, Vradi0351s00080, Vradi07g25970, Vradi0158s00310, Vradi10g05550, Vradi02g09580, Vradi05g03090, Vradi03g09840, Vradi05g22690, Vradi01g11150, Vradi11g07710,
Vradi0292s00060, Vradi07g17410, Vradi05g04910, Vradi05g02970, Vradi04g09140, Vradi02g02220, Vradi0051s00510, Vradi09g01470, Vradi03g04350, Vradi08g20860, Vradi05g10800, Vradi04g07060, Vradi05g04160, Vradi09g03680, Vradi0585s00010, Vradi03g04110, Vradi04g11560, Vradi11g01700, Vradi07g02050, Vradi06g04220, Vradi08g20250, Vradi05g13410, Vradi0146s00190, Vradi01g05600, Vradi03g05560
